Thiamine diphosphate biosynthesis in Paracoccus isoporae

Class: Cofactor biosynthesis. Proteins placed by automatic annotation (unreviewed entries).

Member: thiazole synthase (EC 2.8.1.10). Genes: thiG (SAMN05421538_10644, A0A1G7CB65)
  [ThiS sulfur-carrier protein]-C-terminal-Gly-aminoethanethioate + 2-iminoacetate + 1-deoxy-D-xylulose 5-phosphate = [ThiS sulfur-carrier protein]-C-terminal Gly-Gly + 2-[(2R,5Z)-2-carboxy-4-methylthiazol-5(2H)-ylidene]ethyl phosphate + 2 H2O + H(+) [RHEA:26297]
Member: aminopyrimidine aminohydrolase (EC 3.5.99.2). Genes: SAMN05421538_101458 (A0A1G6U6P7)
  4-amino-5-aminomethyl-2-methylpyrimidine + H2O = 4-amino-5-hydroxymethyl-2-methylpyrimidine + NH4(+) [RHEA:31799]
  thiamine + H2O = 5-(2-hydroxyethyl)-4-methylthiazole + 4-amino-5-hydroxymethyl-2-methylpyrimidine + H(+) [RHEA:17509]
Other members. Genes: SAMN05421538_101459 (A0A1G6U4U2)
